# Endocytosis - Diaphorina citri (Asian citrus psyllid)
KEGG pathway dci04144
Organism: Diaphorina citri (Asian citrus psyllid) (Eukaryotes > Animals > Insects > other Insecta)
Projected from a reference pathway through KEGG orthologs, so not all of it need apply to this organism.
Class: Cellular Processes > Transport and catabolism

Endocytosis is a mechanism for cells to remove ligands, nutrients, and plasma membrane (PM) proteins, and lipids from the cell surface, bringing them into the cell interior. Transmembrane proteins entering through clathrin-dependent endocytosis (CDE) have sequences in their cytoplasmic domains that bind to the APs (adaptor-related protein complexes) and enable their rapid removal from the PM. In addition to APs and clathrin, there are numerous accessory proteins including dynamin. Depending on the various proteins that enter the endosome membrane, these cargoes are sorted to distinct destinations. Some cargoes, such as nutrient receptors, are recycled back to the PM. Ubiquitylated membrane proteins, such as activated growth-factor receptors, are sorted into intraluminal vesicles and eventually end up in the lysosome lumen via multivesicular endosomes (MVEs). There are distinct mechanisms of clathrin-independent endocytosis (CIE) depending upon the cargo and the cell type.

Interactions and regulation (reference wiring, genes placed by orthology)
* Key: -> activation, -| inhibition, => induced expression, =| repressed expression, --- binding, -+- dissociation, ..> indirect effect, -/- lost interaction, ... state change.
* the complex of EndoB/103510242 [SH3GL]/103511750 [SH3GL] + Cbl --- Egfr/103524925 [FGFR2]
* Eps-15 --- Egfr/103524925 [FGFR2]
* Cbl group (Cbl, elgi, Su(dx), 113466219 [NEDD4], 103508446 [MDM2], 103510016 [TRAF6], 103518718 [TRAF6], 103518719 [TRAF6], 103511346 [SMURF]) ubiquitinates Egfr/103524925 [FGFR2]
* Vps45 --- Rbsn-5
* Rbsn-5 --- Past1/103506373 [EHD1]
* Past1/103506373 [EHD1] --- Rip11
* Rip11 --- Rab11
* Vps60 --- 103512383 [VPS4]
* 103512383 [VPS4] --- 103509201 [VTA1]/103522371 [VTA1]
* 103513403 [CHMP7] --- shrb
* shrb --- 103509123 [PDCD6IP]/103515635 [PDCD6IP]
* Chmp1 --- the complex of 103512383 [VPS4] + 103509201 [VTA1]/103522371 [VTA1]; Vps2/CHMP2B
* Mvb12 --- 103509123 [PDCD6IP]/103515635 [PDCD6IP]

Genes
* Arf51F (103507122): ADP-ribosylation factor 6 [K07941]
* 103506746: phosphatidylinositol 4-phosphate 5-kinase type-1 alpha-like isoform X2 [K00889; EC 2.7.1.68]
* PIP4K (103507318): phosphatidylinositol 5-phosphate 4-kinase type-2 alpha [K00889; EC 2.7.1.68]
* 103519244: phosphatidylinositol 5-phosphate 4-kinase type-2 alpha [K00889; EC 2.7.1.68]
* shi (103506794): dynamin [K01528; EC 3.6.5.5]
* 103518185: clathrin heavy chain-like [K04646]
* AP-2alpha (103516257): LOW QUALITY PROTEIN: AP-2 complex subunit alpha [K11824]
* 103516008: AP-2 complex subunit mu isoform X1 [K11826]
* AP-2sigma (103524499): AP-2 complex subunit sigma [K11827]
* 103508447: TGF-beta receptor type-1 [K04674; EC 2.7.11.30]
* Sara (103524460): uncharacterized protein LOC103524460 isoform X1 [K04679]
* Egfr (103506274): epidermal growth factor receptor [K04361; EC 2.7.10.1]
* 103524925: fibroblast growth factor receptor 2 [K05093; EC 2.7.10.1]
* Cbl (103524754): E3 ubiquitin-protein ligase CBL-B [K04707; EC 2.3.2.27]
* 103510242: uncharacterized protein LOC103510242 [K11247]
* 103511750: endophilin-A-like [K11247]
* EndoB (103509012): endophilin-B2 isoform X1 [K11248]
* Amph (103516683): myc box-dependent-interacting protein 1 [K12562]
* Eps-15 (103514798): epidermal growth factor receptor substrate 15-like 1 [K12472]
* 113466219: uncharacterized protein LOC113466219 [K10591; EC 2.3.2.26]
* 103508446: E3 ubiquitin-protein ligase Mdm2-like [K06643; EC 2.3.2.27]
* 103510016: TNF receptor-associated factor 6-like isoform X2 [K03175; EC 2.3.2.27]
* 103518718: TNF receptor-associated factor 6-like [K03175; EC 2.3.2.27]
* 103518719: TNF receptor-associated factor 6-like [K03175; EC 2.3.2.27]
* elgi (103519609): E3 ubiquitin-protein ligase NRDP1 [K11981; EC 2.3.2.27]
* 103511346: E3 ubiquitin-protein ligase SMURF1-like [K04678; EC 2.3.2.26]
* Su(dx) (103512873): E3 ubiquitin-protein ligase Su(dx) [K05633; EC 2.3.2.26]
* 103519341: beta-adrenergic receptor kinase 1-like [K00910; EC 2.7.11.15]
* Gprk2 (103515681): G protein-coupled receptor kinase 2 [K08291; EC 2.7.11.16]
* 103512230: beta-arrestin arr-1-like [K04439]
* WASp (103512255): neural Wiskott-Aldrich syndrome protein [K23612]
* 103511137: actin-related protein 2-like [K17260]
* 103512627: actin-related protein 3 [K18584]
* 103520727: LOW QUALITY PROTEIN: actin-related protein 3-like [K18584]
* 103521067: actin-related protein 2/3 complex subunit 2 [K05758]
* 103521746: actin-related protein 2/3 complex subunit 2 [K05758]
* Arpc3A (103519234): actin-related protein 2/3 complex subunit 3 [K05756]
* Arpc4 (103508476): actin-related protein 2/3 complex subunit 4 [K05755]
* Arpc5 (103508511): actin-related protein 2/3 complex subunit 5 isoform X1 [K05754]
* 103506759: heat shock 70 kDa protein cognate 2-like [K03283]
* 103507632: heat shock 70 kDa protein cognate 4-like [K03283]
* 103510637: heat shock 70 kDa protein cognate 4 [K03283]
* 103513939: heat shock protein 70 A1-like isoform X1 [K03283]
* 103513940: heat shock protein 70 A1-like [K03283]
* 103513941: heat shock protein 70 A1-like [K03283]
* 103513952: heat shock protein 68-like [K03283]
* 103522980: heat shock 70 kDa protein cognate 4 [K03283]
* 103523236: heat shock 70 kDa protein cognate 4-like [K03283]
* 103524945: heat shock 70 kDa protein cognate 2-like isoform X1 [K03283]
* SWIP (103506916): WASH complex subunit 4 [K18465]
* 103521064: WASH complex subunit 5-like [K18464]
* 103515959: WASH complex subunit 1 [K18461]
* CCDC53 (103513559): WASH complex subunit 3 [K18463]
* cpa (103511100): F-actin-capping protein subunit alpha [K10364]
* cpb (103516217): F-actin-capping protein subunit beta isoform X1 [K10365]
* 103517419: vacuolar protein sorting-associated protein 29 [K18467]
* 113470806: LOW QUALITY PROTEIN: vacuolar protein sorting-associated protein 29-like [K18467]
* 103508368: vacuolar protein sorting-associated protein 26B-like [K18466]
* Vps35 (103505696): vacuolar protein sorting-associated protein 35 [K18468]
* Snx3 (103514182): sorting nexin-12 [K17918]
* 103519592: STAM-binding protein-like [K11866; EC 3.4.19.12]
* Rab7 (103513617): ras-related protein Rab-7a [K07897; EC 3.6.5.2]
* 103509025: hepatocyte growth factor-regulated tyrosine kinase substrate [K12182]
* TSG101 (103505134): tumor susceptibility gene 101 protein [K12183]
* Mvb12 (103505665): multivesicular body subunit 12B [K12186]
* Vps28 (103505171): vacuolar protein sorting-associated protein 28 homolog [K12184]
* 103506332: vacuolar protein sorting-associated protein 37A isoform X2 [K12185]
* Vps37B (103507756): vacuolar protein sorting-associated protein 37C isoform X1 [K12185]
* lsn (103519133): vacuolar-sorting protein SNF8 [K12188]
* Vps36 (103511325): vacuolar protein-sorting-associated protein 36 [K12190]
* Vps25 (103516058): vacuolar protein-sorting-associated protein 25 [K12189]
* Vps20 (103513114): charged multivesicular body protein 6 [K12195]
* shrb (103507316): charged multivesicular body protein 4c isoform X1 [K12194]
* Vps2 (103518178): charged multivesicular body protein 2a isoform X1 [K12191]
* CHMP2B (103511298): charged multivesicular body protein 2b [K12192]
* 103513403: charged multivesicular body protein 7 [K15053]
* 103512383: vacuolar protein sorting-associated protein 4B [K12196]
* 103509201: vacuolar protein sorting-associated protein VTA1 homolog isoform X1 [K12199]
* 103522371: vacuolar protein sorting-associated protein VTA1 homolog [K12199]
* Chmp1 (103517788): charged multivesicular body protein 1b [K12197]
* Vps60 (113468588): charged multivesicular body protein 5 [K12198]
* 103512877: IST1 homolog [K19476]
* 113468916: IST1 homolog [K19476]
* 103509123: programmed cell death 6-interacting protein [K12200]
* 103515635: programmed cell death 6-interacting protein [K12200]
* 103520152: sorting nexin-2-like [K17917]
* Snx6 (103510348): sorting nexin-6 isoform X1 [K17920]
* 103518579: tyrosine-protein kinase Src64B [K05704; EC 2.7.10.2]
* 103510737: ras-like GTP-binding protein Rho1 [K04513]
* 103520303: ras-like GTP-binding protein Rho1 [K04513]
* 103505516: folate receptor gamma-like isoform X1 [K13649]
* 103505529: folate receptor beta-like [K13649]
* 103520383: rab GTPase-binding effector protein 1 [K12480]
* Rbsn-5 (103514038): rabenosyn-5 [K12481]
* 103505065: RUN and FYVE domain-containing protein 2-like isoform X1 [K12482]
* 103506373: LOW QUALITY PROTEIN: EH domain-containing protein 1-like [K12483]
* Past1 (103506863): EH domain-containing protein 1 [K12483]
* Vps45 (103508681): vacuolar protein sorting-associated protein 45 [K12479]
* Rab11 (103511752): ras-related protein Rab-11A [K07904]
* Rip11 (103511370): rab11 family-interacting protein 5 [K12484]
* Khc (103508915): kinesin heavy chain [K10396; EC 5.6.1.3]
* 103515070: atypical protein kinase C [K06069; EC 2.7.11.13]
* Cdc42 (103508197): cdc42 homolog [K04393]
* Git (103512716): ARF GTPase-activating protein GIT2 [K12487]
* Asap (103512657): arfGAP with SH3 domain, ANK repeat and PH domain-containing protein [K12488]
* 103520556: arf-GAP with coiled-coil, ANK repeat and PH domain-containing protein 2 [K12489]
* 103510645: centaurin-gamma-1A [K12491]
* ArfGAP1 (103520023): ADP-ribosylation factor GTPase-activating protein 1 [K12492]
* 103524818: ADP-ribosylation factor GTPase-activating protein 2-like [K12493]
* 103511171: LOW QUALITY PROTEIN: Golgi-specific brefeldin A-resistance guanine nucleotide exchange factor 1-like [K18443]
* 103505457: ADP-ribosylation factor 1 [K07937]
* 103505473: ADP-ribosylation factor 1-like [K07937]
* 103509927: ADP-ribosylation factor 4 [K07937]
* 103520029: ADP-ribosylation factor 2-like [K07939]
* 103516461: partitioning defective 3 homolog [K04237]

Compounds on the reference map, across all species
GDP; GTP; 1-Phosphatidyl-1D-myo-inositol 3-phosphate; 1-Phosphatidyl-D-myo-inositol 4,5-bisphosphate; Phosphatidylinositol-3,4,5-trisphosphate; 1-Phosphatidyl-1D-myo-inositol 3,5-bisphosphate

Related pathways
* Phosphatidylinositol signaling system; SNARE interactions in vesicular transport; Lysosome; TGF-beta signaling pathway
